MapMan bin: Protein modification > phosphorylation > TKL protein kinase superfamily > protein kinase (Thaumatin)
Species: Setaria viridis
Database: MapMan bin assignment (PLAZA 5.0)
Identifier: 18.4.1.28
Parent bin: Protein modification > phosphorylation > TKL protein kinase superfamily

Genes assigned to this bin (1):
- LOC117858078 (probable receptor-like protein kinase At5g20050)
